One subsystem of Gut microbiome atlas model msp_0393, a genome-scale metabolic model of unclassified Ruminococcaceae (metagenomic species pangenome msp_0393): 9 reactions.
The model file names no subsystems; reactions are grouped by the subsystem or pathway that their identifiers have in BiGG, VMH, KEGG or MetaCyc, so a group may be only a fragment of its pathway.

reaction | equation | compartment | EC | gene rule | PMID
Sphinganine:NADP+ 3-oxidoreductase | NADPH + H+ + 3-Dehydrosphinganine → NADP + Sphinganine | cytosol | 1.1.1.102 | - | -
beta-D-Galactosyl-1,4-beta-D-glucosylceramide galactohydrolase | H2O + LacCer → beta D-Galactose + Glucocerebroside | cytosol | 3.2.1.23 | - | -
D-Glucosyl-N-acylsphingosine glucohydrolase | H2O + Glucocerebroside → D-Glucose + Ceramide | cytosol | 3.2.1.45 | - | -
Acylneuraminyl hydrolase | H2O + GM4 → Neu5Ac + Cerebroside | cytosol | 3.2.1.18 | - | -
D-Galactosyl-N-acylsphingosine galactohydrolase | H2O + Cerebroside → Galactose + Ceramide | cytosol | 3.2.1.46 | - | -
D-galactosyl-N-acylsphingosine galactohydrolase | H2O + Cerebroside → Ceramide + beta D-Galactose | cytosol | 3.2.1.46 | - | -
Sulfatide sulfohydrolase | H2O + Sulfatide → Sulfate + H+ + Cerebroside | cytosol | 3.1.6.1, 3.1.6.8 | - | -
beta-D-Galactosyl-1,4-beta-D-glucosylceramide galactohydrolase | H2O + LacCer → Galactose + Glucocerebroside | cytosol | 3.2.1.23 | - | -
Digalactosylceramide galactohydrolase | H2O + Digalactosylceramide → Galactose + Cerebroside | cytosol | 3.2.1.22 | - | -

Subsystem: Sphingolipid metabolism